EMBL GEMs Streptomyces mobaraensis NBRC 13819 DSM 40847: Fatty acid activation
Organism: Streptomyces mobaraensis NBRC 13819 DSM 40847
6 reactions and 7 genes.
The model file names no subsystems; reactions are grouped by the subsystem or pathway that their identifiers have in BiGG, VMH, KEGG or MetaCyc, so a group may be only a fragment of its pathway.

reaction | equation | compartment | EC | gene rule | PMID
FACOAL160: Fatty acid  CoA ligase  hexadecanoate | ATP + CoA + Hexadecanoate (n-C16:0) → AMP + Palmitoyl-CoA (n-C16:0CoA) + Diphosphate | cytosol | 6.2.1.3 | WP_004943695.1 or WP_004944393.1 or WP_004950946.1 or WP_004951223.1 or WP_004953952.1 or WP_004954884.1 or WP_078588198.1 | -
FACOAL161: Fatty acid  CoA ligase  hexadecenoate | ATP + CoA + Hexadecenoate (n-C16:1) → AMP + Hexadecenoyl-CoA (n-C16:1CoA) + Diphosphate | cytosol | - | WP_004950946.1 or WP_004951223.1 or WP_004953952.1 or WP_078588198.1 | -
FACOAL180: Fatty acid  CoA ligase  octadecanoate | ATP + CoA + Octadecanoate (n-C18:0) → AMP + Diphosphate + Stearoyl-CoA (n-C18:0CoA) | cytosol | 6.2.1.3 | WP_004953952.1 | -
FACOAL181: Fatty acid  CoA ligase  octadecenoate | ATP + CoA + Octadecenoate (n-C18:1) → AMP + Octadecenoyl-CoA (n-C18:1CoA) + Diphosphate | cytosol | - | WP_004950946.1 or WP_004951223.1 or WP_004953952.1 or WP_078588198.1 | -
FACOAL200: Fatty-acid--CoA ligase | ATP + CoA + Arachidic acid → AMP + Diphosphate + Arachidyl coenzyme A | cytosol | - | WP_004953952.1 | -
FACOAL80: Fatty-acid--CoA ligase (octanoate) | ATP + CoA + Octanoate (n-C8:0) → AMP + Octanoyl-CoA (n-C8:0CoA) + Diphosphate | cytosol | 6.2.1.3 | WP_004953952.1 or WP_004954884.1 | -

Genes: WP_004943695.1, WP_004944393.1, WP_004950946.1, WP_004951223.1, WP_004953952.1, WP_004954884.1, WP_078588198.1